Organism: Triticum aestivum

Inferred computationally, by protein orthology, from the curated rice pathway; names of forms and residue numbers follow that pathway's proteins.

Steps (the source gives no order):

1. MSP1-TPD1A complex formation
Equation: Homologues of MSP1 + Homologues of TPD1A => MSP1-TPD1A receptor complex
Takes place in: plasma membrane
Where:
  Homologues of MSP1 = any of LOC123079362, TraesCS2D02G297600, LOC123063072, TraesCS3B02G458900, LOC123051098
  Homologues of TPD1A = any of LOC123040464, LOC123040680, LOC123166617, TraesCS2A02G082300, LOC123089255, TraesCS2D02G080200
  MSP1-TPD1A receptor complex = complex of Homologues of MSP1, Homologues of TPD1A

2. TDR1-TIP2 complex formation
Equation: Homologues of TDR1 + Homologues of TIP2 => TDR-TIP2 complex
Takes place in: nucleoplasm
Inhibitors (-): Homologues of EAT1
Where:
  Homologues of TDR1 = any of LOC123143411, LOC123143410, LOC123130206, LOC123130208, LOC123133550, LOC123135890
  Homologues of TIP2 = any of LOC123150494, LOC123166339, LOC123159546
  TDR-TIP2 complex = complex of Homologues of TDR1, Homologues of TIP2
  Homologues of EAT1 = any of LOC123190322, LOC123054458, LOC123046589

3. Localization of C6
Outputs: Homologues of C6
Takes place in: extracellular region
Where:
  Homologues of C6 = any of LOC123130303, LOC123143639, LOC123143619, TraesCS6B02G127900, LOC123132082, LOC123143618, LOC123136111

4. Localization of CP1
Outputs: Homologues of CP1
Takes place in: extracellular region
Where:
  Homologues of CP1 = any of LOC123186526, LOC123124602, LOC123186522, LOC123047313, LOC123050555, LOC123042659, TraesCS7B02G162200, LOC123150292

5. Localization of DEX1
Outputs: Homologues of DEX1
Takes place in: endoplasmic reticulum membrane
Where:
  Homologues of DEX1 = any of LOC123123552, LOC123105730, LOC123114062

6. Localization of DPW
Outputs: Homologues of DPW
Takes place in: plastid
Where:
  Homologues of DPW = any of LOC123098551, LOC123093284, LOC123084801

7. Localization of RAFTIN
Outputs: Homologues of RAFTIN
Takes place in: COPII-coated ER to Golgi transport vesicle
Where:
  Homologues of RAFTIN = any of RAFTIN1A, LOC123168968, LOC543009, LOC123169670

Members (48): LOC123040464, LOC123040680, LOC123042659, LOC123046589, LOC123047313, LOC123050555, LOC123051098, LOC123054458, LOC123063072, LOC123079362, LOC123084801, LOC123089255, LOC123093284, LOC123098551, LOC123105730, LOC123114062, LOC123123552, LOC123124602, LOC123130206, LOC123130208, LOC123130303, LOC123132082, LOC123133550, LOC123135890, LOC123136111, LOC123143410, LOC123143411, LOC123143618, LOC123143619, LOC123143639, LOC123150292, LOC123150494, LOC123159546, LOC123166339, LOC123166617, LOC123168968, LOC123169670, LOC123186522, LOC123186526, LOC123190322, LOC543009, RAFTIN1A, TraesCS2A02G082300, TraesCS2D02G080200, TraesCS2D02G297600, TraesCS3B02G458900, TraesCS6B02G127900, TraesCS7B02G162200

Pathway: Anther and pollen development
Plant Reactome R-TAE-8986768; GO: anther development (GO:0048653)

Parent pathway: Reproductive structure development